Map4k3
Organism: Rattus norvegicus (translated from human by orthology)
Identifier: Q924I2
Protein name: Mitogen-activated protein kinase kinase kinase kinase 3

Regulation collected from pathway and interaction resources:
1. Phosphorylation at Ser170 by Map4k3 [SIGNOR; PMID 20227368]